1,6-anhydro-N-acetylmuramate degradation in Pseudochrobactrum saccharolyticum

Class: Amino-sugar metabolism. Proteins placed by automatic annotation (unreviewed entries).

Member: anhydro-N-acetylmuramic acid kinase (EC 2.7.1.170). Genes: anmK (HNQ68_001685, A0A7W8AIS2)
  1,6-anhydro-N-acetyl-beta-muramate + ATP + H2O = N-acetyl-D-muramate 6-phosphate + ADP + H(+) [RHEA:24952]
